MapMan bin: Photosynthesis > photophosphorylation > photosystem II > photosynthetic acclimation > non-photochemical quenching (NPQ) > qE/qZ-type quenching
Species: Acer truncatum
Database: MapMan bin assignment (PLAZA 5.0)
Identifier: 1.1.1.5.3.1
Parent bin: Photosynthesis > photophosphorylation > photosystem II > photosynthetic acclimation > non-photochemical quenching (NPQ)
Child terms with annotated genes: Photosynthesis > photophosphorylation > photosystem II > photosynthetic acclimation > non-photochemical quenching (NPQ) > qE/qZ-type quenching > pH-sensor protein (PsbS) (2); Photosynthesis > photophosphorylation > photosystem II > photosynthetic acclimation > non-photochemical quenching (NPQ) > qE/qZ-type quenching > xanthophyll cycle (3); Photosynthesis > photophosphorylation > photosystem II > photosynthetic acclimation > non-photochemical quenching (NPQ) > qE/qZ-type quenching > regulatory protein (FLAP1) (2); Photosynthesis > photophosphorylation > photosystem II > photosynthetic acclimation > non-photochemical quenching (NPQ) > qE/qZ-type quenching > regulatory protein (DLDG1) (1)

Photosynthesis > photophosphorylation > photosystem II > photosynthetic acclimation > non-photochemical quenching (NPQ) > qE/qZ-type quenching > pH-sensor protein (PsbS) (2):
Atru.chr13.1462, Atru.chr13.1484

Photosynthesis > photophosphorylation > photosystem II > photosynthetic acclimation > non-photochemical quenching (NPQ) > qE/qZ-type quenching > xanthophyll cycle (3):
Atru.chr11.2692, Atru.chr2.1254, Atru.chr3.325

Photosynthesis > photophosphorylation > photosystem II > photosynthetic acclimation > non-photochemical quenching (NPQ) > qE/qZ-type quenching > regulatory protein (FLAP1) (2):
- Atru.chr2.723
- Atru.chr3.1216_Atru.chr3.1217

Photosynthesis > photophosphorylation > photosystem II > photosynthetic acclimation > non-photochemical quenching (NPQ) > qE/qZ-type quenching > regulatory protein (DLDG1) (1):
Atru.chr7.1036
